Organism: Litoreibacter janthinus. Proteins placed by automatic annotation (unreviewed entries).

Sub-pathway: betaine aldehyde from choline (cytochrome c reductase route)
Step 1 of 1: choline dehydrogenase (EC 1.1.99.1). Genes: SAMN04488002_1724 (A0A1I6GMX2)
  choline + A = betaine aldehyde + AH2 [RHEA:17433]

Not placed at a step:
Other members. Genes: betI (SAMN04488002_1721, A0A1I6GMV2)

Pathway: betaine biosynthesis via choline pathway (amine and polyamine biosynthesis) in Litoreibacter janthinus.
